Pathway: Streptomycin biosynthesis - Fischerella sp. NIES-3754
KEGG pathway fis00521
Organism: Fischerella sp. NIES-3754 (Prokaryotes > Bacteria > Cyanobacteriota > Fischerella)
Projected from a reference pathway through KEGG orthologs, so not all of it need apply to this organism.
Class: Metabolism > Biosynthesis of other secondary metabolites

Streptomycin is an aminocyclitol-aminoglycoside antibiotic produced by Streptomyces griseus. Streptomycin consists of aminocyclitol (streptidine), 6-deoxyhexose (streptose), and N-methyl-L-glucosamine moieties, which are formed by independent biosynthetic pathways. All of the moieties are derived from D-glucose. The streptidine moiety is synthesized via myo-inositol, which is then oxidized at C-1 and transaminated to give scyllo-inosamine. After phosphorylation, the compound is transamidinated by arginine. The same procedure is repeated at the C-3 position. The streptose moiety is made from D-glucose via a dTDP-glucose pathway. The exact biosynthetic route for the N-methyl-L-glucosamine moiety is unknown, though the biosynthetic gene cluster have been proposed.

[dTDP-L-Rha biosynthesis, Glc-1P => dTDP-L-Rha (module M00793, complete in this genome)]
1. D-Glucose 1-phosphate => dTDP-glucose. dTTP + D-Glucose 1-phosphate <=> Diphosphate + dTDP-glucose (R02328, EC 2.7.7.24). Catalysed by glucose-1-phosphate thymidylyltransferase: FIS3754_11120.
2. dTDP-glucose => dTDP-4-oxo-6-deoxy-D-glucose. dTDP-glucose <=> dTDP-4-oxo-6-deoxy-D-glucose + H2O (R06513, EC 4.2.1.46). Catalysed by dTDP-glucose 4,6-dehydratase: FIS3754_28690.
3. dTDP-4-oxo-6-deoxy-D-glucose <=> dTDP-4-dehydro-beta-L-rhamnose (R06514, EC 5.1.3.13). Catalysed by dTDP-4-dehydrorhamnose 3,5-epimerase: FIS3754_11110, FIS3754_46060.
4. dTDP-4-dehydro-beta-L-rhamnose => dTDP-L-rhamnose. dTDP-L-rhamnose + NADP+ <=> dTDP-4-dehydro-beta-L-rhamnose + NADPH + H+ (R02777, EC 1.1.1.133). Catalysed by dTDP-4-dehydrorhamnose reductase: FIS3754_11100, FIS3754_42330.

[Further reactions]
D-Glucose 1-phosphate <=> D-Glucose 6-phosphate (R08639, EC 5.4.2.2). Catalysed by phosphoglucomutase: FIS3754_30380.
1D-myo-Inositol 3-phosphate => myo-Inositol. 1D-myo-Inositol 3-phosphate + H2O <=> myo-Inositol + Orthophosphate (R01187, EC 3.1.3.25). Catalysed by myo-inositol-1(or 4)-monophosphatase: FIS3754_21770, FIS3754_38380.
D-Glucose => D-Glucose 6-phosphate. ATP + D-Glucose <=> ADP + D-Glucose 6-phosphate (R00299, EC 2.7.1.2). Catalysed by glucokinase: FIS3754_48500; glucokinase: FIS3754_12540, FIS3754_33370.

[Compounds on the reference map, across all species]
D-Glucose; D-Glucose 6-phosphate; D-Glucose 1-phosphate; myo-Inositol; Streptomycin; dTDP-4-dehydro-beta-L-rhamnose; 2,4,6/3,5-Pentahydroxycyclohexanone; dTDP-glucose; Streptidine 6-phosphate; Streptomycin 6-phosphate; 1-Amino-1-deoxy-scyllo-inositol; Dihydrostreptomycin 6-phosphate; 1-Amino-1-deoxy-scyllo-inositol 4-phosphate; 1-Guanidino-1-deoxy-scyllo-inositol 4-phosphate; 1D-1-Guanidino-3-amino-1,3-dideoxy-scyllo-inositol; dTDP-L-rhamnose; dTDP-L-dihydrostreptose; 1D-myo-Inositol 3-phosphate; 1-Guanidino-1-deoxy-scyllo-inositol; 1D-1-Guanidino-1-deoxy-3-dehydro-scyllo-inositol; O-(1->4)-alpha-L-Dihydrostreptosyl-streptidine 6-phosphate; NDP-N-methyl-L-glucosamine; N1-Amidinostreptamine 6-phosphate; dTDP-4-oxo-6-deoxy-D-glucose

[Modules complete in this genome]
dTDP-L-Rha biosynthesis, Glc-1P => dTDP-L-Rha (M00793)

[Drugs]
Streptomycin (INN)

[Related pathways]
Polyketide sugar unit biosynthesis
